# Folate transport and metabolism - Dyella caseinilytica
KEGG pathway dcs04981
Organism: Dyella caseinilytica (Prokaryotes > Bacteria > other Gammaproteobacteria > Dyella)
Derived from the reference map by orthology, which does not show that the pathway is active here.
Class: Organismal Systems > Digestive system

[Genes]
* ISN74_15830: 5-formyltetrahydrofolate cyclo-ligase [K01934; EC 6.3.3.2]
* ISN74_03420: dihydrofolate reductase [K00287; EC 1.5.1.3]
* ISN74_15260: serine hydroxymethyltransferase [K00600; EC 2.1.2.1]
* ISN74_03415: thymidylate synthase [K00560; EC 2.1.1.45]
* ISN74_12530: homocysteine S-methyltransferase family protein [K00548; EC 2.1.1.13]
* metH (ISN74_12535): methionine synthase [K00548; EC 2.1.1.13]
